Flowering under drought stress

Organism: Oryza punctata
Source: Plant Reactome R-OPU-9928785

Inferred computationally, by protein orthology, from the curated rice pathway; names of forms and residue numbers follow that pathway's proteins.

Parent pathway: Responses to stimuli: abiotic stimuli and stresses
Child pathways:
- Severe drought
- Mild drought

Participating genes (sub-pathways included) (18): OPUNC01G05160, OPUNC02G22180, OPUNC02G31160, OPUNC03G01630, OPUNC03G14340, OPUNC06G02540, OPUNC06G03590, OPUNC06G03600, OPUNC06G06690, OPUNC06G10200, OPUNC07G08790, OPUNC07G25740, OPUNC08G13570, OPUNC09G16400, OPUNC10G08850, OPUNC10G10710, OPUNC11G03030, OPUNC12G00970